Styrene degradation - Paramixta manurensis
KEGG pathway pmak00643
Organism: Paramixta manurensis (Prokaryotes > Bacteria > Enterobacteria > Paramixta)
Genes are placed on KEGG's reference pathway by orthology. The organism may not use every step.
Class: Metabolism > Xenobiotics biodegradation and metabolism

Reactions:
* Lactoyl-CoA => (S)-Lactate. Lactoyl-CoA + Acetate <=> (S)-Lactate + Acetyl-CoA (R05508, EC 2.8.3.1). Catalysed by propionate CoA-transferase: PMPD1_2589.
* Acrylamide => Acrylic acid. Acrylic acid + Ammonia <=> Acrylamide + H2O (R05551, EC 3.5.1.4). Catalysed by amidase: PMPD1_0234, PMPD1_1938.
* 2-Phenylacetamide => Phenylacetic acid. 2-Phenylacetamide + H2O <=> Phenylacetic acid + Ammonia (R02540, EC 3.5.1.4). Catalysed by amidase: PMPD1_0234, PMPD1_1938.
